microRNA family: let-7-5p/miR-98-5p (seed GAGGUAG)
Species: Rattus norvegicus
Database: TargetScanHuman 8.0
Description: Members: rno-let-7a-5p UGAGGUAGUAGGUUGUAUAGUU; rno-let-7b-5p UGAGGUAGUAGGUUGUGUGGUU; rno-let-7c-5p UGAGGUAGUAGGUUGUAUGGUU; rno-let-7d-5p AGAGGUAGUAGGUUGCAUAGUU; rno-let-7e-5p UGAGGUAGGAGGUUGUAUAGUU; rno-let-7f-5p UGAGGUAGUAGAUUGUAUAGUU; rno-let-7g-5p UGAGGUAGUAGUUUGUACAGUU; rno-let-7i-5p UGAGGUAGUAGUUUGUGCUGUU; rno-miR-98-5p UGAGGUAGUAAGUUGUAUUGUU
Method: default predictions from seed matches in 3' UTRs; a lower score predicts stronger repression; sites lie in this species' sequence aligned to the human 3' UTR, and genes are matched by the human symbol

Cumulative weighted context++ score -0.4 or lower (222):
Siral2, Cpeb1, Pbx1, Mdm4, Tet3, Onecut1, Tgfbr1, Bet1l, Klhdc8b, Trabd, Uhrf2, Gatm, Lcor, Fzd3, Cdk8, Piga, Rnft1, Lin28b, Slc5a6, Rdh10, Prdm5, Pgrmc1, Vgll3, Lrig3, Hoxa9,
Ccnj, Yod1, Begain, Chp1, Liph, Cacng4, Cyb561d1, Ptar1, Polr2d, Cldn12, Ago4, Calml5, ZNF275, Igf2bp3, Igdcc3, C1orf233, Stk40, Elp1, Eif4g2, Hoxd1, Dsg3, Edn1, Trim71, Kpna4, Arid3a,
Snx30, Pitpnm3, Gsg1l, Fhip2b, Tram2, Diaph2, Eef2k, Hoxa1, Cdc34, Rasl10a, Slc60a1, Mxd1, Klhl6, Acvr1c, Ngf, Pla2g3, Xrn1, Thra, Gan, Ddi2, Slc25a4, Gale, Zfp512b, Tarbp2, Lrig2,
CXorf36, Dtx2, Ptpru, Limd2, Skil, Hand1, C20orf194, Cacfd1, Fign, Rspo2, Zbtb26, Map4k3, Gnptab, Hoxb1, Arid3b, Pdpk1, Gpr61, Ptafr, Tmem41a, Itgb3, ZNF784, E2f5, Tmem178b, Lin28a, Onecut2,
Cpa4, E2f6, Pappa, Slc12a9, Galnt1, Ccdc71l, Qars1, Abcb9, Usp38, Pcgf3, C8orf58, Hmga1, Slf2, Nras, Zc3h3, Gpatch3, Hic2, Marchf9, Gng5, Col27a1, Dpp3, Adrb2, Lratd2, Wnt9a, Gipc1,
Fam222b, CASP5, Crct1, Hif3a, Nr6a1, Smim3, Arhgef38, CTB-54O9.9, Dusp22, Vstm5, Nynrin, Pou2f1, Gxylt1, Kctd21, Iglon5, Cd200r1, Xkr8, Bach1, Bzw1, Pde12, Atosb, Adamts8, Ccnd2, B3GNT1, Klhl23,
Tbkbp1, Cpeb4, Coil, Cpeb2, Apbb3, Nme4, AC068987.1, Tmem231, Psors1c2, Smarcad1, Onecut3, Mycn, Usp44, Slc25a27, Kctd17, Med8, Sack1g, Acsl6, C19orf47, Sall4, Mib1, Efhd2, Slc25a18, Sowaha, Rab11fip4,
Cntrl, Pbx3, Prkar2a, AC010441.1, Riok3, Igf2bp2, Il10, Faslg, Pdpr, Il13, Trim41, Zfyve26, Cacnb4, Pald1, Bend4, Zcchc3, Dusp16, Zfp710, Ppargc1b, Klk10, Hmga2, Igf2bp1, Ndst2, Lalba, Ttll4,
Zbtb16, Ddx19a, Adrb3, Mapk6, Ccr7, Stx3, Amt, Pbx2, Xkr4, Gpr63, Nek3, Ccnf, Tmem234, Gpr26, Tlr5, Grin2b, Adamts15, Kcnj11, Timm17b, Ero1a, Igsf1, Foxp2

Score from -0.4 to -0.2 (487):
Ergic1, Cpd, Ppp3ca, Pxdn, Ugcg, Slc5a9, Mbtd1, Lrrc20, Dab1, Ppp2r2a, Luc7l3, Fam135a, Dusp1, Snn, Gnal, Cdc25a, Scrt2, Ube2g2, Itgb8, Chrna7, Plekha8, Plxnc1, Txlna, Rragd, Snap23,
Cacna1i, Akap6, Acer2, Styk1, B3gat1, Rfx6, Plxnd1, Gabra6, C5orf51, Rrp1b, Chsy3, Adamts20, Calhm1, Ikbke, Cadm2, Dmp1, ZNF583, Lrrc8b, Plekhh1, Abcc10, Clcn5, Cbfa2t3, Bcl2l1, Arhgef15, Rbfox2,
Xkrx, Trib1, Mief1, Slc30a4, Hectd2, Fgd6, Cry2, Prdm1, Ercc4, Gdpd1, Galnt15, Rufy3, Nat8l, Gtf2i, Rnf7, Fam43a, Adamts17, ZNF362, Apba1, Acvr2b, Plxna4, Stx17, Pet117, Tlnrd1, Cpsf4,
Acvr1b, Bcap29, Appbp2, Gpr156, Crtap, Smim13, Meis1, Etnk2, Pigu, Zbtb5, Amer3, Btbd9, Npepl1, Eda, Golga7, Rnf44, Wdfy4, Dyrk1a, Fgf11, Arrdc4, Slc8a2, Adamts5, Col4a6, Gcnt4, Rcn1,
Dpysl3, Slc16a9, Gramd1c, Cyp46a1, Tmem65, Clasp2, Dapk1, Tnfaip3, Cdv3, Gdf6, Ahctf1, Usp47, Angptl2, Rab40c, Nlrc5, Ints6l, Senp5, Abhd17c, Slc30a1, C15orf41, Plcxd3, Tmem121b, Tmc7, Dpf2, Nrk,
Rdx, Thrsp, Dnajb9, Tenm2, Map3k2, ZNF451, Tecpr2, Atp2b4, Naa30, Cep164, Tspan18, Pcdh19, Klhl13, Lmln, Vav3, Phactr2, Bcl7a, Panx2, Txn2, Ankrd52, Rnf38, Iars1, Scd, Cdh22, Tnfrsf1b,
Col4a2, Dlc1, Nceh1, Stox2, Gpr137, Stimate, St6gal1, Parm1, Psenen, Fgf23, Col24a1, Bmp5, Sdk1, Col14a1, Unc5a, Adam15, Elovl4, Pax3, Cdkn1a, RAD51L3-RFFL, Cyth3, Pogz, Slc9a9, Atpaf1, Senp2,
Btbd3, Faxc, Ddx19b, Dagla, Pcyt1b, Speg, Rnf20, Syt1, Osbpl3, Col4a5, Fnip1, Pdss1, Adipor2, Arhgap28, Cbl, Rbfox1, Epha4, Sec14l1, Naa20, Mbtps2, Kdm3a, Htr4, Egln2, Slc6a5, Btg2,
Surf4, Snx5, Rb1, Entrep2, Strbp, Lpgat1, Gns, C15orf39, Cemip2, Marveld2, Prlr, Scn5a, Ptprd, Mga, Xk, Tsc22d2, Dusp9, Hif1an, Msn, C9orf41, Tgfbr3, Sox13, Armc8, Sbk1, Yy1,
Limk2, Arl5a, Prr18, Mios, Hdx, Clp1, Map3k1, Syt2, Adamts14, Arhgap20, Bdp1, Lrrc59, Zc3hav1l, Epha3, Abcc5, Hipk2, Rab8b, Bnc2, Eea1, Kcna6, Wnk3, Rasl10b, Socs4, Dlgap4, Dhx57,
Tsc1, HSPE1-MOB4, Sass6, Ralb, Chrd, Rgma, Col9a1, Rbms1, Meis2, Secisbp2l, Srgap3, Galnt4, Zswim4, Utrn, Mab21l3, Polr3d, Vangl2, Zfp641, Atg16l1, Rnf39, Calm1, Sema4c, Lingo1, Gabpa, Slc20a1,
Bloc1s6, Slc26a9, Col9a3, Rorc, Espl1, Mdfi, Nsmce2, Fbxo30, Erp29, Ssh1, Amot, Rtl9, Usp21, Lsm11, Pias4, Irf4, Nfxl1, Gas7, Sall3, Hip1, Nova1, Dlst, Prkaa2, Nipal4, Hk2,
Caskin1, Dtx4, Trhde, Adrb1, Plpp6, Sp8, Atxn7l3, Scyl3, Tspear, Runx1t1, Col4a1, Tspan5, Wdr37, Zbtb39, Bin3, Ctns, Kcnj3, Fnip2, Mmp11, Mllt10, Slc4a4, Lmx1a, Nrp2, Nemp1, Rab15,
Spocd1, Pdhb, Trim67, Sema4g, Tmod2, Slc6a15, KIAA1147, Nkd1, Pld3, Xkr7, Ythdf3, Itsn1, Insr, Zfp341, Parp8, Crk, Zbtb37, Lgr4, Impg2, Slc45a4, Bsn, Edem3, Calu, Palm3, Rgs17,
Ostf1, Prrx1, Nkiras2, Habp4, Zbtb10, Tab2, Rpusd2, Pou6f2, Lbh, Tnik, Ntn1, USP6, Igdcc4, Cbx2, Kpna5, Casp3, Slc25a32, Cyp19a1, Ints2, Rffl, Kcnq4, Vsnl1, Igf1r, Mvb12b, Olr1,
Nxt2, Zbtb8b, Kiaa1958, E2f2, Zfp516, Bsnd, Vps26b, Arsi, Stxbp5, Zfp282, Socs1, Dusp4, Pkn2, Abhd14a, Scn11a, Col15a1, St8sia1, Egr3, Dcaf15, Asap1, Mob4, B3gnt7, Srr, Wasl, Gpr137c,
Pcp4l1, Ctdspl2, Nid2, Kremen1, Taf9b, Slc66a1, Cped1, Vash2, Zfp697, Cgnl1, Tln1, Atxn7l3b, AC140061.12, Hoxc11, Stab2, Kif2a, Dcun1d2, Hook1, Peg10, Limd1, Cpeb3, Pgm2l1, Ago3, Caln1, Mex3a,
Nhlrc3, Fndc3a, Tmprss2, Galnt2, Col5a2, Wnt9b, Ypel2, Ccny, Znf740, Ppp1r15b, POC1B-GALNT4, Inpp5a, Pdgfb, Syt11, Map3k3, Bzw2, Pla2g15, Pard6b, Tbx5, Frmd4b, Greb1l, Osmr, Fastk, Trpm6, Dnajc1,
Kif21b, Kcnc1, Nefm, Mycl, Ppp1r16b, Irs2, C20orf112, Slc2a12, Spred3, Tfr2, Klf9, Fzd4, Stard3nl, Ubn2, Col1a2, Fbxo32, Rictor, Sh2b3, Ccnd1, Plekho1, Purb, Slamf6, Otud7a, Cebpd, Loxl4,
Ark2c, Mef2d, Cnnm4, Scn4b, Gpcpd1, Has2, Col1a1, Hlf, Cers3, Atp2a2, Syncrip, Hs2st1

Score weaker than -0.2, or not scored (313):
Pi4k2b, C6orf203, Slc22a23, Mbd2, Thap2, Cbx5, Chd7, Dcun1d3, Msi2, C11orf84, Tasor, Cecr2, Pak1, Zfp652, Gabbr2, Tmx4, Stat3, Sesn3, Cdyl, Rbpj, Pdzd8, Kpna1, Lipt2, Zfp354a, Mxd4,
Spata13, Mon2, Ccnt2, Ranbp2, Otof, Hand2, Mef2c, Chic1, Wipi2, Thoc2, Scn8a, RP1-170O19.20, Foxp1, Mtus1, Ago1, Frk, Nap1l1, Cnot6l, Aldh6a1, Kcmf1, Srebf2, Chst3, C14orf28, Tusc2, Clock,
ZNF462, Nlk, Arl5b, Slc25a24, Bbx, Thbs1, Hic1, Lcorl, Tnfaip8l3, Wdfy2, Taok1, Robo1, Ralgps1, Sulf1, Mtdh, Slc16a14, C1galt1, Slc7a14, Rbms2, P4ha2, Xpot, Ppp1r12b, Fbxo45, Grin3a, Csnk2a1,
Fras1, Tex261, Kiaa0930, Gpat4, Socs7, Tut4, Leprotl1, Mycbp, Igf2, Grik2, Acvr2a, Ppm1f, Atg4b, C16orf52, Tmem167a, Ncoa1, Slc10a7, Lrfn4, Map4k4, Xylt1, Sema4f, Il6r, B3gat3, Rab3gap2, Sub1,
Psd3, Ipo11, Gdap2, Cep85l, Atp2b3, Fndc3b, Pag1, Epb41l1, Stk24, Slk, Matcap1, Pygo2, Yaf2, Myo1f, Med6, Ergic2, CHRFAM7A, Dnaja2, Etv3, Fbxl19, Nsd1, Cask, Elf4, Dst, Bahd1,
Katnbl1, Adgrl1, Ccdc141, Aifm1, Rimkla, Scube3, Pld5, Fsd1l, Chd4, Cnnm2, Cert1, Fsd2, Rab30, Rps6ka3, Peak1, Dnajb14, C1orf147, Slc35d2, Ap1s1, Tead3, Sestd1, Kcnc4, Usp32, C17orf85, Suv39h2,
Tmem135, Nedd4l, Rab6b, Agap1, Poglut1, Kmt2d, Prpf38b, Golt1b, Pik3ip1, Helz, Ddost, Tmem233, Hdlbp, Tia1, Arpp19, Frmd5, Idh2, Rasgrf2, Slc35c1, Fam184b, Dmd, Garem1, Nipa1, Eif5b, Abcg1,
Aak1, Fgf5, Rims3, Farp1, Slc31a1, Mgat4a, Mapk8, Ercc6, G3bp1, Srgap1, Rnf8, Ulk2, Zfp24, Kcnc3, Ncor1, Gramd1b, Adcy9, Hectd4, Dzip1, C2cd4a, Prr14l, Entpd7, Letmd1, Slc38a9, Ctif,
Wapl, Edem1, Trib2, Tcta, Greb1, C6orf211, Frs2, Gjd2, Golga7b, Dvl3, Abl2, Spryd4, Etnk1, Msantd3, Napepld, Slc30a7, Myrip, Klhl9, Stard13, Pptc7, Cldn23, Atxn1l, Dld, Frem2, Dock3,
Brwd3, Sfmbt1, Lonrf3, Nkap, Slco5a1, Grid2ip, Ppargc1a, Dnase1l2, Dusp7, Rbm38, Ccdc93, Fstl4, Plagl2, Cdk6, Map3k9, Chd9, Crb2, Zswim5, Reep1, Ttl, Phf8, Zfp644, Sox6, Lmbrd2, Usp49,
Nme6, Ltn1, Dcx, Usp24, Ankfy1, Vcf1, Snx16, Ddn, Ccdc177, Ino80d, Igf1, Ammecr1l, Vcpip1, Sptbn4, Syt7, Ccdc180, Sbno1, Ankrd28, Znf354b, ZNF322, Sap30l, Sec16b, Triobp, Plxna2, Uggt1,
Tmtc3, Kcnc2, Elk4, Wnt1, Ghr, Numbl, Styx, Kmt2e, Tet2, Mgll, Cpm, Spata2, Rnf217, Khnyn, Celf1, Dyrk2, Gpatch2, Smad2, Col3a1, Kiaa1549, Pacs2, Cacna1e, Srek1, Pawr, Gpc4,
Txlng, Rrm2, Rasgrp1, Tbc1d19, Slc8b1, Cnot2, Pcyox1, Pxmp4, Tob2, Snx6, B3galt1, Klf8, Usp12
